A KEGG organism pathway
Organism: Natrinema pellirubrum (Prokaryotes > Archaea > Methanobacteriota > Natrinema)
Genes are placed on KEGG's reference pathway by orthology. The organism may not use every step.

## Reactions
* Lactoyl-CoA => (S)-Lactate. Lactoyl-CoA + Acetate <=> (S)-Lactate + Acetyl-CoA (R05508, EC 2.8.3.1). Catalysed by propionate CoA-transferase: Natpe_1897.
* Acrylamide => Acrylic acid. Acrylic acid + Ammonia <=> Acrylamide + H2O (R05551, EC 3.5.1.4). Catalysed by amidase: Natpe_2147, Natpe_3549.
* 3-Vinylcatechol => 2-Hydroxy-6-oxoocta-2,4,7-trienoate. 3-Vinylcatechol + Oxygen <=> 2-Hydroxy-6-oxoocta-2,4,7-trienoate (R05404, EC 1.13.11.2). Catalysed by catechol 2,3-dioxygenase: Natpe_3159.
* 2-Phenylacetamide => Phenylacetic acid. 2-Phenylacetamide + H2O <=> Phenylacetic acid + Ammonia (R02540, EC 3.5.1.4). Catalysed by amidase: Natpe_2147, Natpe_3549.

This pathway is Styrene degradation - Natrinema pellirubrum.
KEGG pathway npe00643
Class: Metabolism > Xenobiotics biodegradation and metabolism
